Organism: Coffea canephora
Source: MapMan bin assignment (PLAZA 5.0)

Genes assigned to this bin (1):
- Cc06_g00240

MapMan bin: Photosynthesis > photophosphorylation > photosystem II > photosynthetic acclimation > regulatory acetylation > lysine acetyltransferase (NSI)
Identifier: 1.1.1.5.2.1
Parent bin: Photosynthesis > photophosphorylation > photosystem II > photosynthetic acclimation > regulatory acetylation
